Base excision repair - Brevibacillus humidisoli
KEGG pathway bhui03410
Organism: Brevibacillus humidisoli (Prokaryotes > Bacteria > Bacilli > Brevibacillus)
The steps and any description are KEGG's general ones. This genome's genes are matched to them by orthology.
Class: Genetic Information Processing > Replication and repair

Base excision repair (BER) is the predominant DNA damage repair pathway for the processing of small base lesions, derived from oxidation and alkylation damages. BER is normally defined as DNA repair initiated by lesion-specific DNA glycosylases and completed by either of the two sub-pathways: short-patch BER where only one nucleotide is replaced and long-patch BER where 2-13 nucleotides are replaced. Each sub-pathway of BER relies on the formation of protein complexes that assemble at the site of the DNA lesion and facilitate repair in a coordinated fashion. This process of complex formation appears to provide an increase in specificity and efficiency to the BER pathway, thereby facilitating the maintenance of genome integrity by preventing the accumulation of highly toxic repair intermediates.

Genes:
* nth (LOK74_01725): endonuclease III [K10773; EC 3.2.2.-, 4.2.99.18]
* LOK74_19830: uracil-DNA glycosylase [K03648; EC 3.2.2.27]
* mutY (LOK74_01610): A/G-specific adenine glycosylase [K03575; EC 3.2.2.31]
* mutM (LOK74_03110): DNA-formamidopyrimidine glycosylase [K10563; EC 3.2.2.23, 4.2.99.18]
* LOK74_19735: endonuclease VIII [K10563; EC 3.2.2.23, 4.2.99.18]
* LOK74_01310: DNA-3-methyladenine glycosylase [K01247; EC 3.2.2.21]
* LOK74_05765: hypothetical protein [K01247; EC 3.2.2.21]
* LOK74_11295: mismatch-specific DNA-glycosylase [K03649; EC 3.2.2.28]
* LOK74_05080: deoxyribonuclease IV [K01151; EC 3.1.21.2]
* LOK74_11335: deoxyribonuclease IV [K01151; EC 3.1.21.2]
* polA (LOK74_03105): DNA polymerase I [K02335; EC 2.7.7.7]
* recJ (LOK74_13060): single-stranded-DNA-specific exonuclease RecJ [K07462; EC 3.1.-.-]
* ligA (LOK74_00245): NAD-dependent DNA ligase LigA [K01972; EC 6.5.1.2]
